# Nicotinate and nicotinamide metabolism - Rhopilema esculentum
KEGG pathway res00760
Organism: Rhopilema esculentum (Eukaryotes > Animals > other Eumetazoa > Cnidarians)
Genes are placed on KEGG's reference pathway by orthology. The organism may not use every step.
Only part of this genome's gene assignments is listed here.
Class: Metabolism > Metabolism of cofactors and vitamins

[NAD biosynthesis, aspartate => quinolinate => NAD (module M00115, partly present)]
Step 1: L-Aspartate => Iminoaspartate. L-Aspartate + NAD+ <=> Iminoaspartate + NADH + H+ (R07410, EC 1.4.1.21). Catalysed by aspartate dehydrogenase: 135683767. Alternatively: L-Aspartate + NADP+ <=> Iminoaspartate + NADPH + H+ (R07407, EC 1.4.1.21). Catalysed by aspartate dehydrogenase: 135683767.
Step 2: Iminoaspartate => Quinolinate. Reaction R04292.
Step 3: Quinolinate => Nicotinate D-ribonucleotide. Nicotinate D-ribonucleotide + Diphosphate + CO2 <=> Quinolinate + 5-Phospho-alpha-D-ribose 1-diphosphate (R03348, EC 2.4.2.19). Catalysed by nicotinate-nucleotide pyrophosphorylase (carboxylating): 135682829.
Step 4: Nicotinate D-ribonucleotide <=> Deamino-NAD+. ATP + Nicotinate D-ribonucleotide <=> Diphosphate + Deamino-NAD+ (R03005, EC 2.7.7.1, 2.7.7.18). Catalysed by nicotinamide mononucleotide adenylyltransferase: 135695977.
Step 5: Deamino-NAD+ => NAD+. ATP + Deamino-NAD+ + L-Glutamine + H2O <=> AMP + Diphosphate + NAD+ + L-Glutamate (R00257, EC 6.3.5.1). Catalysed by NAD+ synthase (glutamine-hydrolysing): 135689981.

[Further reactions]
  Nicotinate D-ribonucleotide <=> Nicotinate. Nicotinate D-ribonucleotide + Diphosphate + ADP + Orthophosphate <=> Nicotinate + 5-Phospho-alpha-D-ribose 1-diphosphate + ATP + H2O + H+ (R01724, EC 6.3.4.21). Catalysed by nicotinate phosphoribosyltransferase: 135689602.
  Nicotinate D-ribonucleotide => Nicotinate D-ribonucleoside. Nicotinate D-ribonucleotide + H2O <=> Nicotinate D-ribonucleoside + Orthophosphate (R03346, EC 3.1.3.5). Catalysed by 5'-nucleotidase: 135684557, 135690653; 5'-nucleotidase: 135684597, 135685102, 135691383, 135691385.
  Nicotinate D-ribonucleoside <=> Nicotinate. Nicotinate D-ribonucleoside + Orthophosphate <=> Nicotinate + alpha-D-Ribose 1-phosphate + H+ (R02295, EC 2.4.2.1). Catalysed by purine-nucleoside phosphorylase: 135690561.
  Deamino-NAD+ => Nicotinate D-ribonucleotide. Deamino-NAD+ + H2O <=> AMP + Nicotinate D-ribonucleotide (R03004, EC 3.6.1.22, 3.6.1.9). Catalysed by ectonucleotide pyrophosphatase/phosphodiesterase family member 1/3: 135687033; NAD+ diphosphatase: 135687047, 135687294.
  NAD+ => Nicotinamide. NAD+ + H2O <=> Nicotinamide + ADP-ribose (R00102, EC 3.2.2.6). Catalysed by ADP-ribosyl cyclase 1: 135687424; ADP-ribosyl cyclase 2: 135686012, 135686013.
  NAD+ => Nicotinamide D-ribonucleotide. NAD+ + H2O <=> AMP + Nicotinamide D-ribonucleotide (R00103, EC 3.6.1.22, 3.6.1.9). Catalysed by ectonucleotide pyrophosphatase/phosphodiesterase family member 1/3: 135687033; NAD+ diphosphatase: 135687047, 135687294.
  Nicotinamide D-ribonucleotide <=> NAD+. ATP + Nicotinamide D-ribonucleotide <=> Diphosphate + NAD+ (R00137, EC 2.7.7.1, 2.7.7.18). Catalysed by nicotinamide mononucleotide adenylyltransferase: 135695977.
  NAD+ => NADP+. ATP + NAD+ <=> ADP + NADP+ (R00104, EC 2.7.1.23). Catalysed by NAD+ kinase: 135688439.
  NADP+ => Nicotinamide. NADP+ + Nicotinate <=> Nicotinamide + Nicotinic acid adenine dinucleotide phosphate (R00119, EC 2.4.99.20). Catalysed by ADP-ribosyl cyclase 1: 135687424; ADP-ribosyl cyclase 2: 135686012, 135686013.
  NAD+ => Nicotinamide. NAD+ + Histone N6-acetyl-L-lysine + H2O <=> Nicotinamide + Histone-L-lysine + O-Acetyl-ADP-ribose + H+ (R10633, EC 2.3.1.286). Catalysed by NAD-dependent protein deacetylase sirtuin 1: 135686261; NAD-dependent protein deacetylase sirtuin 2: 135685564; NAD-dependent protein deacetylase sirtuin 3: 135695658; NAD-dependent protein deacetylase/lipoamidase sirtuin 4: 135683644; NAD-dependent protein deacetylase sirtuin 6: 135687491, 135690941; NAD-dependent protein deacetylase sirtuin 7: 135687327.
  NAD+ => Nicotinamide. NAD+ + Protein N6-acetyl-L-lysine + H2O <=> Nicotinamide + Protein lysine + O-Acetyl-ADP-ribose + H+ (R10634, EC 2.3.1.286). Catalysed by NAD-dependent protein deacetylase sirtuin 1: 135686261; NAD-dependent protein deacetylase sirtuin 2: 135685564; NAD-dependent protein deacetylase sirtuin 3: 135695658; NAD-dependent protein deacetylase/lipoamidase sirtuin 4: 135683644; NAD-dependent protein deacetylase sirtuin 6: 135687491, 135690941; NAD-dependent protein deacetylase sirtuin 7: 135687327.
  NAD+ <=> NADP+. NADPH + NAD+ + H+ <=> NADP+ + NADH + H+ (R13176, EC 7.1.1.1). Catalysed by proton-translocating NAD(P)+ transhydrogenase: 135686559.
  Nicotinamide D-ribonucleotide => Nicotinamide-beta-riboside. Nicotinamide D-ribonucleotide + H2O <=> Nicotinamide-beta-riboside + Orthophosphate (R02323, EC 3.1.3.5). Catalysed by 5'-nucleotidase: 135684557, 135690653; 5'-nucleotidase: 135684597, 135685102, 135691383, 135691385.
  Nicotinamide-beta-riboside <=> Nicotinamide. Nicotinamide-beta-riboside + Orthophosphate <=> Nicotinamide + alpha-D-Ribose 1-phosphate (R02294, EC 2.4.2.1). Catalysed by purine-nucleoside phosphorylase: 135690561.

[Modules complete in this genome]
  NAD biosynthesis, tryptophan => quinolinate => NAD (M00912)
